Streptomycin biosynthesis in Ralstonia solanacearum PSI07
Subsystem of Path2Models BMID000000141629, a genome-scale metabolic model of Ralstonia solanacearum PSI07. It holds 9 reactions and 15 genes.
The model assigns no subsystems; reactions are grouped by the KEGG pathway of their KEGG reaction, so a group may be only a fragment of its pathway. Arrows are two-way because the pipeline did not curate directions.

- H(+) + beta-D-glucose 6-phosphate(2-) + ADP <=> ATP + D-glucopyranose in the intracellular. ATP:D-glucose 6-phosphotransferase (EC 2.7.1.1, 2.7.1.2), encoded by RPSI07_mp1661.
- H(+) + dTDP-4-dehydro-6-deoxy-L-mannose(2-) + NADPH <=> NADP(+) + dTDP-6-deoxy-beta-L-mannose in the intracellular. dTDP-6-deoxy-L-talose:NADP+ 4-oxidoreductase (EC 1.1.1.133, 1.1.1.134), encoded by RPSI07_2668 or MetaCyc_GJJ9_2715_MONOMER.
- dTDP-4-dehydro-6-deoxy-L-mannose(2-) <=> dTDP-4-dehydro-6-deoxy-alpha-D-glucose in the intracellular. dTDP-4-dehydro-6-deoxy-D-glucose 3,5-epimerase (EC 5.1.3.13), encoded by RPSI07_2666 or MetaCyc_GJJ9_2713_MONOMER.
- H2O + dTDP-4-dehydro-6-deoxy-alpha-D-glucose <=> dTDP-alpha-D-glucose in the intracellular. dTDPglucose 4,6-hydro-lyase (EC 4.2.1.46), encoded by RPSI07_2669 or MetaCyc_GJJ9_2716_MONOMER or MetaCyc_GJJ9_4394_MONOMER.
- H(+) + diphosphate(3-) + dTDP-alpha-D-glucose <=> H(+) + dTTP(3-) + alpha-D-glucose 1-phosphate(2-) in the intracellular. dTTP:alpha-D-glucose-1-phosphate thymidylyltransferase (EC 2.7.7.24, 2.7.7.33), encoded by RPSI07_2667 or MetaCyc_GJJ9_2714_MONOMER.
- beta-D-glucose 6-phosphate(2-) <=> alpha-D-glucose 1-phosphate(2-) in the intracellular. alpha-D-Glucose 1-phosphate 1,6-phosphomutase (EC 5.4.2.2, 5.4.2.5), encoded by RPSI07_2659.
- H(+) + NADH(2-) + 2,4,6/3,5-pentahydroxycyclohexanone <=> myo-inositol + NAD(+) in the intracellular. myo-Inositol:NAD+ 2-oxidoreductase (EC 1.1.1.18), encoded by RPSI07_2116 or RPSI07_2135.
- H2O + 1D-myo-inositol 3-phosphate(2-) <=> myo-inositol + phosphate in the intracellular. 1D-myo-Inositol 3-phosphate phosphohydrolase (EC 3.1.3.25), encoded by RPSI07_2217 or MetaCyc_GJJ9_2253_MONOMER.
- beta-D-glucose 6-phosphate(2-) <=> 1D-myo-inositol 3-phosphate(2-) in the intracellular. 1D-myo-inositol-3-phosphate lyase (isomerizing) (EC 5.5.1.4), no gene assigned.

Genes: RPSI07_mp1661, RPSI07_2217, MetaCyc_GJJ9_2253_MONOMER, RPSI07_2668, MetaCyc_GJJ9_2715_MONOMER, RPSI07_2666, MetaCyc_GJJ9_2713_MONOMER, RPSI07_2669, MetaCyc_GJJ9_2716_MONOMER, MetaCyc_GJJ9_4394_MONOMER, RPSI07_2667, MetaCyc_GJJ9_2714_MONOMER, RPSI07_2659, RPSI07_2116, RPSI07_2135